KBase model GCF_001660045.1: Riboflavin metabolism
Organism: Streptomyces parvulus
9 reactions and 8 genes.
The model file names no subsystems; reactions are grouped by the subsystem or pathway that their identifiers have in BiGG, VMH, KEGG or MetaCyc, so a group may be only a fragment of its pathway.

reaction | equation | compartment | EC | gene rule | PMID
rxn05040_c0: D-ribulose 5-phosphate formate-lyase (L-3,4-dihydroxybutan-2-one 4-phosphate-forming) | D-Ribulose5-phosphate -> Formate + H+ + 3-4-dihydroxy-2-butanone4-phosphate | cytosol | 4.1.99.12 | Spa2297_RS05425 and ribA [Spa2297_RS27650] | -
rxn03080_c0: 5-amino-6-(D-ribitylamino)uracil butanedionetransferase | 4--1-D-Ribitylamino-5-aminouracil + 3-4-dihydroxy-2-butanone4-phosphate <-> 2 H2O + Phosphate + H+ + 6-7-Dimethyl-8--1-D-ribityllumazine | cytosol | 2.5.1.78 | ribH [Spa2297_RS05420] | -
rxn00048_c0: 6,7-Dimethyl-8-(1-D-ribityl)lumazine:6,7-dimethyl-8-(1-D-ribityl)lumazine 2,3-butanediyltransferase | H+ + 2 6-7-Dimethyl-8--1-D-ribityllumazine -> Riboflavin + 4--1-D-Ribitylamino-5-aminouracil | cytosol | 2.5.1.9 | Spa2297_RS05435 | -
rxn00392_c0: ATP:riboflavin 5'-phosphotransferase | ATP + Riboflavin <-> ADP + FMN + H+ | cytosol | 2.7.1.26 | Spa2297_RS24185 | -
rxn00122_c0: ATP:FMN adenylyltransferase | ATP + FMN -> PPi + FAD | cytosol | 2.7.7.2 | Spa2297_RS24185 | -
rxn00300_c0: GTP 7,8-8,9-dihydrolase (diphosphate-forming) | 3 H2O + GTP -> PPi + Formate + 3 H+ + 2,5-Diamino-6-(5'-phosphoribosylamino)-4-pyrimidineone | cytosol | 3.5.4.25 | Spa2297_RS05425 and ribA [Spa2297_RS27650] | -
rxn02475_c0: 2,5-Diamino-6-hydroxy-4-(5-phosphoribosylamino)-pyrimidine 2-aminohydrolase | H2O + H+ + 2,5-Diamino-6-(5'-phosphoribosylamino)-4-pyrimidineone -> NH3 + 5-Amino-6--5-phosphoribosylaminouracil | cytosol | 3.5.4.26 | (Spa2297_RS33910 and Spa2297_RS15665) or Spa2297_RS33915 | -
rxn02474_c0: 5-amino-6-(5-phosphoribitylamino)uracil:NADP+ 1'-oxidoreductase | NADP + 5-Amino-6--5-phosphoribitylaminouracil <-> NADPH + H+ + 5-Amino-6--5-phosphoribosylaminouracil | cytosol | 1.1.1.193 | Spa2297_RS33910 and Spa2297_RS15665 | -
rxn05039_c0: pyrimidine phosphatase | H2O + 5-Amino-6--5-phosphoribitylaminouracil -> Phosphate + 4--1-D-Ribitylamino-5-aminouracil | cytosol | 3.1.3.-, 3.1.3.104 | - | -